AMP biosynthesis via de novo pathway in Novipirellula aureliae

Class: Purine metabolism. Proteins placed by automatic annotation (unreviewed entries).

Sub-pathway: AMP from IMP
Step 1 of 2: adenylosuccinate synthase (EC 6.3.4.4). Genes: purA (Q31b_30980, A0A5C6DZL0)
  IMP + L-aspartate + GTP = N(6)-(1,2-dicarboxyethyl)-AMP + GDP + phosphate + 2 H(+) [RHEA:15753]
Step 2 of 2: adenylosuccinate lyase (EC 4.3.2.2). Genes: purB (Q31b_02100, A0A5C6ECW4)
  N(6)-(1,2-dicarboxyethyl)-AMP = fumarate + AMP [RHEA:16853]
  (2S)-2-[5-amino-1-(5-phospho-beta-D-ribosyl)imidazole-4-carboxamido]succinate = 5-amino-1-(5-phospho-beta-D-ribosyl)imidazole-4-carboxamide + fumarate [RHEA:23920]
